A KEGG organism pathway
Organism: Marinobacterium sp. LSUCC0821 (Prokaryotes > Bacteria > other Gammaproteobacteria > Marinobacterium)
Derived from the reference map by orthology, which does not show that the pathway is active here.
Only part of this genome's gene assignments is listed here.

Reaction sequence 1:
(1) Pimeloyl-[acyl-carrier protein] => 8-Amino-7-oxononanoate. Pimeloyl-[acyl-carrier protein] + L-Alanine <=> 8-Amino-7-oxononanoate + Acyl-carrier protein + CO2 (R10124, EC 2.3.1.47). Catalysed by 8-amino-7-oxononanoate synthase: bioF (HH196_06400).
(2) New starting compound: Pimeloyl-CoA => 8-Amino-7-oxononanoate. Pimeloyl-CoA + L-Alanine <=> 8-Amino-7-oxononanoate + CoA + CO2 (R03210, EC 2.3.1.47). Catalysed by 8-amino-7-oxononanoate synthase: bioF.
(3) 8-Amino-7-oxononanoate => 7,8-Diaminononanoate. S-Adenosyl-L-methionine + 8-Amino-7-oxononanoate <=> S-Adenosyl-4-methylthio-2-oxobutanoate + 7,8-Diaminononanoate (R03231, EC 2.6.1.62). Catalysed by adenosylmethionine---8-amino-7-oxononanoate aminotransferase: bioA (HH196_06550).
(4) 7,8-Diaminononanoate => Dethiobiotin. ATP + 7,8-Diaminononanoate + CO2 <=> ADP + Orthophosphate + Dethiobiotin (R03182, EC 6.3.3.3). Catalysed by dethiobiotin synthetase: bioD (HH196_06385).
(5) Dethiobiotin => Biotin. Dethiobiotin + Sulfur donor + 2 S-Adenosyl-L-methionine + 2 e- + 2 H+ <=> Biotin + 2 L-Methionine + 2 5'-Deoxyadenosine (R01078, EC 2.8.1.6). Catalysed by biotin synthase: bioB (HH196_06405).

Reaction sequence 2 (genes listed for only part of it):
(1) Malonyl-[acyl-carrier protein] => Malonyl-[acp] methyl ester. S-Adenosyl-L-methionine + Malonyl-[acyl-carrier protein] <=> S-Adenosyl-L-homocysteine + Malonyl-[acp] methyl ester (R09543, EC 2.1.1.197). Catalysed by malonyl-CoA O-methyltransferase: bioC (HH196_06390).
(2) Malonyl-[acp] methyl ester => 3-Ketoglutaryl-[acp] methyl ester. Malonyl-[acp] methyl ester + Malonyl-[acyl-carrier protein] <=> 3-Ketoglutaryl-[acp] methyl ester + CO2 + Acyl-carrier protein (R10115, EC 2.3.1.179, 2.3.1.41). Catalysed by 3-oxoacyl-[acyl-carrier-protein] synthase I: fabB (HH196_07185); 3-oxoacyl-[acyl-carrier-protein] synthase II: fabF (HH196_05415).
(3) 3-Ketoglutaryl-[acp] methyl ester => 3-Hydroxyglutaryl-[acp] methyl ester. 3-Ketoglutaryl-[acp] methyl ester + NADPH + H+ <=> 3-Hydroxyglutaryl-[acp] methyl ester + NADP+ (R10116, EC 1.1.1.100). Catalysed by 3-oxoacyl-[acyl-carrier protein] reductase: HH196_01280, HH196_02410, fabG (HH196_05425).
(4) 3-Hydroxyglutaryl-[acp] methyl ester => Enoylglutaryl-[acp] methyl ester. 3-Hydroxyglutaryl-[acp] methyl ester <=> Enoylglutaryl-[acp] methyl ester + H2O (R10117, EC 4.2.1.59). Catalysed by 3-hydroxyacyl-[acyl-carrier-protein] dehydratase: fabZ (HH196_11215).
(5) Enoylglutaryl-[acp] methyl ester => Glutaryl-[acp] methyl ester. Reaction R10118.
(6) Glutaryl-[acp] methyl ester => 3-Ketopimeloyl-[acp] methyl ester. Glutaryl-[acp] methyl ester + Malonyl-[acyl-carrier protein] <=> 3-Ketopimeloyl-[acp] methyl ester + CO2 + Acyl-carrier protein (R10119, EC 2.3.1.179, 2.3.1.41). Catalysed by 3-oxoacyl-[acyl-carrier-protein] synthase I: fabB; 3-oxoacyl-[acyl-carrier-protein] synthase II: fabF.
(7) 3-Ketopimeloyl-[acp] methyl ester => 3-Hydroxypimeloyl-[acp] methyl ester. 3-Ketopimeloyl-[acp] methyl ester + NADPH + H+ <=> 3-Hydroxypimeloyl-[acp] methyl ester + NADP+ (R10120, EC 1.1.1.100). Catalysed by 3-oxoacyl-[acyl-carrier protein] reductase: HH196_01280, HH196_02410, fabG.
(8) 3-Hydroxypimeloyl-[acp] methyl ester => Enoylpimeloyl-[acp] methyl ester. 3-Hydroxypimeloyl-[acp] methyl ester <=> Enoylpimeloyl-[acp] methyl ester + H2O (R10121, EC 4.2.1.59). Catalysed by 3-hydroxyacyl-[acyl-carrier-protein] dehydratase: fabZ.
(9) Enoylpimeloyl-[acp] methyl ester => Pimeloyl-[acyl-carrier protein] methyl ester. Reaction R10122.
(10) Pimeloyl-[acyl-carrier protein] methyl ester => Pimeloyl-[acyl-carrier protein]. Reaction R09725.

Further reactions:
- 8-Amino-7-(carboxyamino)nonanoate => Dethiobiotin. 8-Amino-7-(carboxyamino)nonanoate + ATP <=> Dethiobiotin + ADP + Orthophosphate (R12934, EC 6.3.3.3). Catalysed by dethiobiotin synthetase: bioD.
- Biotin => Biotinyl-5'-AMP. ATP + Biotin <=> Diphosphate + Biotinyl-5'-AMP (R01074, EC 6.3.4.15). Catalysed by BirA family transcriptional regulator, biotin operon repressor / biotin---[acetyl-CoA-carboxylase] ligase: birA (HH196_07820).
- Biotinyl-5'-AMP => Holo-[carboxylase]. Biotinyl-5'-AMP + Apo-[carboxylase] <=> AMP + Holo-[carboxylase] (R05145, EC 6.3.4.15). Catalysed by BirA family transcriptional regulator, biotin operon repressor / biotin---[acetyl-CoA-carboxylase] ligase: birA.

Name of this pathway: Biotin metabolism - Marinobacterium sp. LSUCC0821
KEGG pathway marl00780
Class: Metabolism > Metabolism of cofactors and vitamins

Modules complete in this genome:
- Biotin biosynthesis, pimeloyl-ACP/CoA => biotin (M00123)
